Target: Siglecg
Organism: Rattus norvegicus (translated from human by orthology)
Identifier: A0A0G2JVW0

Regulation collected from pathway and interaction resources:
A6HDR3 activates Siglecg [PhosphoNetworks, PhosphoSite, SIGNOR, Wang, iPTMnet, phosphoELM; PMID 11733002, 12163025]
A0A0G2K4S5 acts on Siglecg [Cellinker, Wojtowicz2020; PMID 32822567]
A0A8I6AL36 acts on Siglecg [Cellinker, Wojtowicz2020; PMID 32822567]
A0A8I6GJX8 acts on Siglecg [Cellinker, Wojtowicz2020; PMID 32822567]
A0A8J8XB15 acts on Siglecg [Cellinker, Wojtowicz2020; PMID 32822567]
A0A8J8YPS9 acts on Siglecg [Cellinker, Wojtowicz2020; PMID 32822567]
A6JAJ1 acts on Siglecg [Cellinker, Wojtowicz2020; PMID 32822567]
A6KS11 acts on Siglecg [Cellinker, Wojtowicz2020; PMID 32822567]
Adgra3 acts on Siglecg [Cellinker, Wojtowicz2020; PMID 32822567]
Ctla4 acts on Siglecg [Cellinker, Wojtowicz2020; PMID 32822567]
E9PTZ9 acts on Siglecg [Cellinker, Wojtowicz2020; PMID 32822567]
ENSRNOG00000062907 acts on Siglecg [Cellinker, Wojtowicz2020; PMID 32822567]
F1LQF2 acts on Siglecg [Cellinker, Wojtowicz2020; PMID 32822567]
Jak3 (Tyrosine-protein kinase JAK3) activates Siglecg [PhosphoSite, SIGNOR, Wang, iPTMnet, phosphoELM; PMID 11733002]
Lck activates Siglecg [PhosphoSite, SIGNOR, Wang, iPTMnet, phosphoELM; PMID 11733002]
Lrit2 acts on Siglecg [Cellinker, Wojtowicz2020; PMID 32822567]
Pdgfrb (Platelet-derived growth factor receptor beta) acts on Siglecg [Cellinker, Wojtowicz2020; PMID 32822567]
Pigr acts on Siglecg [Cellinker, Wojtowicz2020; PMID 32822567]
Pirb acts on Siglecg [Cellinker, Wojtowicz2020; PMID 32822567]
Procr (Endothelial protein C receptor) acts on Siglecg [Cellinker, Wojtowicz2020; PMID 32822567]
RT1-A2 acts on Siglecg [Cellinker, Wojtowicz2020; PMID 32822567]
RT1-CE11 acts on Siglecg [Cellinker, Wojtowicz2020; PMID 32822567]
Siglec15 acts on Siglecg [Cellinker, Wojtowicz2020; PMID 32822567]
Siglech acts on Siglecg [Cellinker, Wojtowicz2020; PMID 32822567]
Signalling regulators without a cited paper, each activates Siglecg: Fyn [PhosphoSite, Wang, iPTMnet, phosphoELM]